Organism: Mus musculus (translated from human by orthology)
Evidence: text mining, prediction, high-throughput screens or automatic expansion of pathway diagrams; not curated as such by hand

Text-mined or predicted regulation:
Transcription factors without a cited paper, each regulates transcription of [this gene product]: Cebpa, Ctcf, E2f1, E2f4, Egr1, Ets1, Foxa1, Foxp1, Gata2, Hnf4a, Mitf, Prdm14, Tfap2c, Znf263 [PAZAR, DoRothEA confidence D]

Target: Mindy2
Identifier: Q6PDI6
Protein name: Ubiquitin carboxyl-terminal hydrolase MINDY-2